Organism: Pisum sativum
Source: MapMan bin assignment (PLAZA 5.0)

Component MCM2 (1):
Psat0s4013g0080

Component MCM3 (1):
Psat7g090360

Component MCM4 (1):
Psat7g182640

Component MCM5 (1):
Psat4g032920

Component MCM6 (1):
Psat7g056760

Component MCM7 (1):
Psat3g019960

Associated component ETG1 (1):
Psat5g069120

Associated component BICE1 (2):
Psat0s5166g0080, Psat5g233520

MapMan bin: Cell cycle organisation > DNA replication > preinitiation > MCM replicative DNA helicase complex
Identifier: 13.2.1.2
Parent bin: Cell cycle organisation > DNA replication > preinitiation
Child terms with annotated genes: Cell cycle organisation > DNA replication > preinitiation > MCM replicative DNA helicase complex > component MCM2 (1); Cell cycle organisation > DNA replication > preinitiation > MCM replicative DNA helicase complex > component MCM3 (1); Cell cycle organisation > DNA replication > preinitiation > MCM replicative DNA helicase complex > component MCM4 (1); Cell cycle organisation > DNA replication > preinitiation > MCM replicative DNA helicase complex > component MCM5 (1); Cell cycle organisation > DNA replication > preinitiation > MCM replicative DNA helicase complex > component MCM6 (1); Cell cycle organisation > DNA replication > preinitiation > MCM replicative DNA helicase complex > component MCM7 (1); Cell cycle organisation > DNA replication > preinitiation > MCM replicative DNA helicase complex > associated component ETG1 (1); Cell cycle organisation > DNA replication > preinitiation > MCM replicative DNA helicase complex > associated component BICE1 (2)
